Lipid metabolism > fatty acid biosynthesis > plastidial fatty acid synthase (ptFAS) system > ketoacyl-ACP reductase (KAR)
Ananas comosus, MapMan bin assignment (PLAZA 5.0)

Identifier: 5.1.4.4
Parent bin: Lipid metabolism > fatty acid biosynthesis > plastidial fatty acid synthase (ptFAS) system

Genes assigned to this bin (2):
- Aco015814
- LOC109726849 (3-oxoacyl-[acyl-carrier-protein] reductase 4-like)
